DTTP biosynthesis in Thermococcus barossii

Class: Pyrimidine metabolism. Proteins placed by automatic annotation (unreviewed entries).

Member: thymidylate synthase (FAD) (EC 2.1.1.148). Genes: thyX (A3L01_02895, A0A2Z2MR32)
  dUMP + (6R)-5,10-methylene-5,6,7,8-tetrahydrofolate + NADPH + H(+) = dTMP + (6S)-5,6,7,8-tetrahydrofolate + NADP(+) [RHEA:29043]
